Organism: Salvia bowleyana
Source: MapMan bin assignment (PLAZA 5.0)

DCL1-HYL1 biogenesis complex (3):
SalBow6G1148, SalBow2G1753, SalBow3G0543

Recruitment factor (2):
SalBow1G7591, SalBow1G7093

Nuclear export factor (1):
SalBow8G4829

Recruiting factor (2):
SalBow2G2363, SalBow5G2607

AGO1-regulatory protein (1):
SalBow3G0531

Uridylation and cytidylation (2):
SalBow5G5569, SalBow7G2728

MapMan bin: RNA processing > mRNA silencing > miRNA pathway
Identifier: 16.9.2
Parent bin: RNA processing > mRNA silencing
Child terms with annotated genes: RNA processing > mRNA silencing > miRNA pathway > DCL1-HYL1 miRNA biogenesis complex (3); RNA processing > mRNA silencing > miRNA pathway > pri-miRNA recruitment factor (STV1) (2); RNA processing > mRNA silencing > miRNA pathway > miRNA nuclear export factor (HASTY) (1); RNA processing > mRNA silencing > miRNA pathway > miRNA recruiting factor (AGO1/AGO10) (2); RNA processing > mRNA silencing > miRNA pathway > AGO1-regulatory protein (SQN) (1); RNA processing > mRNA silencing > miRNA pathway > miRNA uridylation and cytidylation (2)
